Carbohydrates and related molecules in Actinokineospora spheciospongiae EG49
Subsystem of EMBL GEMs Actinokineospora spheciospongiae EG49, a genome-scale metabolic model of Actinokineospora spheciospongiae EG49. It holds 12 reactions and 6 genes.
The model file names no subsystems; reactions are grouped by the subsystem or pathway that their identifiers have in BiGG, VMH, KEGG or MetaCyc, so a group may be only a fragment of its pathway.

1. Alpha amylase (AAMYL_1), EC 3.2.1.1
   Starch => Dextrin  (extracellular space)
   Genes: WP_035285826.1

2. Aldehyde dehydrogenase  propanal  NAD (ALDD3)
   H2O + Nicotinamide adenine dinucleotide + Propanal => 2 H+ + Nicotinamide adenine dinucleotide - reduced + Propionate (n-C3:0)  (cytosol)
   Genes: WP_035284704.1

3. Aldehyde dehydrogenase  aminoacetaldehyde  NAD (ALDD31_1)
   H2O + Nicotinamide adenine dinucleotide + Aminoacetaldehyde => Glycine + H+ + Nicotinamide adenine dinucleotide - reduced  (cytosol)
   Genes: WP_035284704.1

4. Aldehyde dehydrogenase  hexanal  NAD (ALDD6), EC 1.2.1.3, 1.2.1.36, 1.2.1.48
   H2O + Nicotinamide adenine dinucleotide + Hexanal => 2 H+ + Hexanoate (n-C6:0) + Nicotinamide adenine dinucleotide - reduced  (cytosol)
   Genes: WP_035284704.1

5. Arabinose reductase (ARABRr), EC 1.1.1.2, 1.1.1.21
   L-Arabinose + H+ + Nicotinamide adenine dinucleotide phosphate - reduced <=> Nicotinamide adenine dinucleotide phosphate + L Arabinitol  (cytosol)
   Genes: WP_035286410.1

6. FORAMD, EC 3.5.1.49
   H2O + Formamide => Formate + Ammonium  (cytosol)
   Genes: WP_035282738.1

7. Glyoxalate carboligase (GLXCBL), EC 4.1.1.47
   2 Glyoxylate + H+ => CO2 + 2 Hydroxy 3 oxopropanoate  (cytosol)
   Genes: WP_035283894.1

8. 2 hydroxy 3 oxopropionate reductase  NAD (HOXPRx), EC 1.1.1, 1.1.1.60
   (R)-Glycerate + Nicotinamide adenine dinucleotide <=> H+ + Nicotinamide adenine dinucleotide - reduced + 2 Hydroxy 3 oxopropanoate  (cytosol)

9. Inositol catabolic reactions  lumped (INSCR)
   ATP + 2-Inosose => ADP + Dihydroxyacetone phosphate + 2 H+ + Malonate semialdehyde  (cytosol)

10. Methyl cis aconitase (MCA)
   2-Methylcitrate <=> Methylisocitrate  (cytosol)

11. Maltodextrin glucosidase  dextrin (MLTG6)
   2 H2O + Dextrin => 2 D-Glucose  (cytosol)
   Genes: WP_035288941.1

12. B phosphoglucomutase (PGMT_B), EC 5.4.2.6
   Beta D glucose 6 phosphate <=> Beta D Glucose 1 phosphate  (cytosol)

Genes: WP_035285826.1, WP_035284704.1, WP_035286410.1, WP_035282738.1, WP_035283894.1, WP_035288941.1